Thiamine diphosphate biosynthesis in Aeromicrobium chenweiae

Class: Cofactor biosynthesis. Proteins placed by automatic annotation (unreviewed entries).

Sub-pathway: thiamine diphosphate from thiamine phosphate
Step 1 of 1: thiamine-phosphate kinase (EC 2.7.4.16). Genes: thiL (C3E78_06205, A0A2S0WKM1)
  thiamine phosphate + ATP = thiamine diphosphate + ADP [RHEA:15913]
